IMP biosynthesis via salvage pathway in Actinomyces howellii

Class: Purine metabolism. Proteins placed by automatic annotation (unreviewed entries).

Sub-pathway: IMP from hypoxanthine
Step 1 of 1: hypoxanthine phosphoribosyltransferase (EC 2.4.2.8). Genes: hpt (NCTC11636_01243, A0A448HGT1)
  IMP + diphosphate = hypoxanthine + 5-phospho-alpha-D-ribose 1-diphosphate [RHEA:17973]
  GMP + diphosphate = guanine + 5-phospho-alpha-D-ribose 1-diphosphate [RHEA:25424]
